Protein lipoylation via endogenous pathway in Nocardioides cavernaquae

Class: Protein modification. Proteins placed by automatic annotation (unreviewed entries).

Sub-pathway: protein N(6)-(lipoyl)lysine from octanoyl-[acyl-carrier-protein]
Step 1 of 2: lipoyl(octanoyl) transferase (EC 2.3.1.181). Genes: lipB (D4739_15825, A0A3A5HBK3)
  octanoyl-[ACP] + L-lysyl-[protein] = N(6)-octanoyl-L-lysyl-[protein] + holo-[ACP] + H(+) [RHEA:17665]
Step 2 of 2: lipoyl synthase (EC 2.8.1.8). Genes: lipA (D4739_15830, A0A3A5HA64)
  [[Fe-S] cluster scaffold protein carrying a second [4Fe-4S](2+) cluster] + N(6)-octanoyl-L-lysyl-[protein] + 2 oxidized [2Fe-2S]-[ferredoxin] + 2 S-adenosyl-L-methionine + 4 H(+) = [[Fe-S] cluster scaffold protein] + N(6)-[(R)-dihydrolipoyl]-L-lysyl-[protein] + 4 Fe(3+) + 2 hydrogen sulfide + 2 5'-deoxyadenosine + 2 L-methionine + 2 reduced [2Fe-2S]-[ferredoxin] [RHEA:16585]
